RNA biosynthesis > RNA polymerase II-dependent transcription > transcription elongation > SPT4-SPT5 transcription elongation complex > component SPT4
Salvia bowleyana, MapMan bin assignment (PLAZA 5.0)

Identifier: 15.3.5.3.1
Parent bin: RNA biosynthesis > RNA polymerase II-dependent transcription > transcription elongation > SPT4-SPT5 transcription elongation complex

Genes assigned to this bin (4):
- SalBow6G4393
- SalBow6G5789
- SalBow8G4232
- SalBow8G4318
